Organism: Halopiger aswanensis. Proteins placed by automatic annotation (unreviewed entries).

Member: trehalose-phosphatase (EC 3.1.3.12). Genes: ATJ93_0304 (A0A3R7HJY5)
  alpha,alpha-trehalose 6-phosphate + H2O = alpha,alpha-trehalose + phosphate [RHEA:23420]

Pathway: trehalose biosynthesis (glycan biosynthesis) in Halopiger aswanensis.
